Organism: Solanum tuberosum
Source: MapMan bin assignment (Mercator4 v7, UniTato)

Genes assigned to this bin (1):
- Soltu.DM.12G021080

MapMan bin: 14 > 1 > 1 > 3
Identifier: 14.1.1.3
Parent bin: RNA biosynthesis > DNA-dependent RNA polymerase complexes > RNA polymerase I complex
